Protoporphyrin-IX biosynthesis in Consotaella salsifontis

Class: Porphyrin-containing compound metabolism. Proteins placed by automatic annotation (unreviewed entries).

Sub-pathway: 5-aminolevulinate from glycine
Step 1 of 1: 5-aminolevulinate synthase (EC 2.3.1.37). Genes: SAMN05428963_102186 (A0A1T4MLZ1)
  succinyl-CoA + glycine + H(+) = 5-aminolevulinate + CO2 + CoA [RHEA:12921]

Sub-pathway: coproporphyrinogen-III from 5-aminolevulinate
Step 1 of 4: porphobilinogen synthase (EC 4.2.1.24). Genes: SAMN05428963_103325 (A0A1T4P3K2)
  2 5-aminolevulinate = porphobilinogen + 2 H2O + H(+) [RHEA:24064]
Step 2 of 4: hydroxymethylbilane synthase (EC 2.5.1.61). Genes: hemC (SAMN05428963_105212, A0A1T4QRG3)
  4 porphobilinogen + H2O = hydroxymethylbilane + 4 NH4(+) [RHEA:13185]
Step 4 of 4: uroporphyrinogen decarboxylase (EC 4.1.1.37). Genes: hemE (SAMN05428963_11927, A0A1T4T5L2)
  uroporphyrinogen III + 4 H(+) = coproporphyrinogen III + 4 CO2 [RHEA:19865]

Sub-pathway: protoporphyrinogen-IX from coproporphyrinogen-III (AdoMet route)
Step 1 of 1: coproporphyrinogen dehydrogenase (EC 1.3.98.3). Genes: SAMN05428963_10695 (A0A1T4R8M1)
  coproporphyrinogen III + 2 S-adenosyl-L-methionine = protoporphyrinogen IX + 2 5'-deoxyadenosine + 2 L-methionine + 2 CO2 [RHEA:15425]

Sub-pathway: protoporphyrinogen-IX from coproporphyrinogen-III (O2 route)
Step 1 of 1: coproporphyrinogen oxidase (EC 1.3.3.3). Genes: hemF (SAMN05428963_103225, A0A1T4NWD1)
  coproporphyrinogen III + O2 + 2 H(+) = protoporphyrinogen IX + 2 CO2 + 2 H2O [RHEA:18257]

Sub-pathway: protoporphyrin-IX from protoporphyrinogen-IX
Step 1 of 1. Genes: SAMN05428963_11928 (A0A1T4T4L2)
  protoporphyrinogen IX + 3 A = protoporphyrin IX + 3 AH2 [RHEA:62000]
